AGORA2 Paracoccus yeei ATCC BAA 599: Pyruvate metabolism
Organism: Paracoccus yeei ATCC BAA 599
18 reactions and 42 genes.
Reactions are grouped by the subsystem they have in other AGORA2 strains.

1. aldehyde dehydrogenase (aminoacetaldehyde, nad[c]), EC 1.2.1.3
   Aminoacetaldehyde + H2O + NAD+ ⇌ Glycine + 2 H+ + NADH  (cytoplasm)
   Genes: g.242186.CDS.4062 or g.242186.CDS.3801 or g.242186.CDS.3634 or g.242186.CDS.3506 or g.242186.CDS.2138 or g.242186.CDS.839 or g.242186.CDS.2600 or g.242186.CDS.3435 or g.242186.CDS.4184 or g.242186.CDS.4110
   MetaNetX MNXR27865

2. Acetyl-CoA:carbon-dioxide ligase (ADP-forming), EC 6.4.1.2
   Acetyl-CoA + Carboxybiotin-carboxyl-carrier protein → Holocarboxylase (biotin covalent bound to Lys residue of apoC) + Malonyl-CoA  (cytoplasm)
   Genes: g.242186.CDS.729 and g.242186.CDS.2757
   MetaNetX MNXR48676

3. acetate kinase, EC 2.7.2.1
   Acetate + ATP ⇌ Acetyl phosphate + ADP  (cytoplasm)
   Genes: g.242186.CDS.77
   MetaNetX MNXR390

4. phosphotransacetylase, EC 2.3.1.8
   Acetyl-CoA + phosphate ⇌ Acetyl phosphate + CoA  (cytoplasm)
   Genes: g.242186.CDS.3602 or g.242186.CDS.4073 or g.242186.CDS.199 or g.242186.CDS.419
   MetaNetX MNXR4502

5. 2-Oxogluterate synthase, EC 1.2.4.2, 1.8.1.4, 2.3.1.61
   CO2 + NADH + Succinyl-CoA → 2-Oxoglutarate + CoA + NAD+  (cytoplasm)
   Genes: g.242186.CDS.594
   MetaNetX MNXR595

6. alcohol dehydrogenase (glycerol), EC 1.1.1.1
   D-Glyceraldehyde + H+ + NADH ⇌ Glycerol + NAD+  (cytoplasm)
   Genes: g.242186.CDS.997 or g.242186.CDS.4170 or g.242186.CDS.973 or g.242186.CDS.2345 or g.242186.CDS.566 or g.242186.CDS.2853
   MetaNetX MNXR68334

7. Lactaldehyde Dehydrogenase, EC 1.2.1.22
   H2O + (S)-lactaldehyde + NAD+ → 2 H+ + L-lactate + NADH  (cytoplasm)
   Genes: g.242186.CDS.2141 or g.242186.CDS.1257 or g.242186.CDS.2857 or (g.242186.CDS.1448 and g.242186.CDS.1448)
   Rhea 14280; KEGG R01446; MetaNetX MNXR101018

8. S lactate acetaldehyde lyase formate forming
   L-lactate → Acetaldehyde + Formate  (cytoplasm)
   Genes: g.242186.CDS.3657

9. L-Lactate dehydrogenase, irreversible
   2 Ferricytochrome c + L-lactate → 2 Ferrocytochrome C + 2 H+ + Pyruvate  (cytoplasm)
   Genes: g.242186.CDS.224 or g.242186.CDS.1733

10. 2-aceto-2-hydroxybutanoate synthase, EC 2.2.1.6
   2-Oxobutanoate + H+ + Pyruvate → (S)-2-Aceto-2-hydroxybutanoate + CO2  (cytoplasm)
   Genes: g.242186.CDS.1701
   MetaNetX MNXR76182

11. D-Lactate Dehydrogenase, EC 1.1.1.28
   D-lactate + NAD+ ⇌ H+ + NADH + Pyruvate  (cytoplasm)
   Genes: g.242186.CDS.3161 or g.242186.CDS.3161
   Rhea 16372; KEGG R00704; MetaNetX MNXR101037

12. L-Lactate dehydrogenase (ubiquinone), EC 1.1.2.3
   L-lactate + Ubiquinone-8 → Pyruvate + Ubiquinol-8  (cytoplasm)
   Genes: g.242186.CDS.224 or g.242186.CDS.1733
   MetaNetX MNXR55668

13. L-Lactate dehydrogenase (menaquinone), EC 1.1.2.3
   L-lactate + Menaquinone 8 → Menaquinol 8 + Pyruvate  (cytoplasm)
   Genes: g.242186.CDS.1733 or g.242186.CDS.224
   MetaNetX MNXR69304

14. Malic Enzyme (NADP), EC 1.1.1.40
   L-malate + NADP+ → CO2 + NADPH + Pyruvate  (cytoplasm)
   Genes: g.242186.CDS.1387 or g.242186.CDS.168
   Rhea 18256; KEGG R00216; MetaNetX MNXR101443

15. D-Lactate dehydrogenase irreversible, EC 1.1.2.4, 1.1.2.5
   2 Ferricytochrome c + D-lactate → 2 Ferrocytochrome C + 2 H+ + Pyruvate  (cytoplasm)
   Genes: g.242186.CDS.3161
   MetaNetX MNXR68632

16. Hydroxyacylglutathione Hydrolase, EC 3.1.2.6
   H2O + (R)-S-lactoylglutathionate(1-) → Reduced glutathione + H+ + D-lactate  (cytoplasm)
   Genes: g.242186.CDS.3407 or g.242186.CDS.1758 or g.242186.CDS.2194
   Rhea 25248; KEGG R01736; MetaNetX MNXR100353

17. Lactoylglutathione Lyase, EC 4.4.1.5
   Reduced glutathione + methylglyoxal → (R)-S-lactoylglutathionate(1-)  (cytoplasm)
   Genes: g.242186.CDS.3620 or g.242186.CDS.829 or g.242186.CDS.175 or g.242186.CDS.3143
   Rhea 19072; KEGG R02530; MetaNetX MNXR100355

18. D-lactate dehydrogenase, EC 1.1.2.4
   D-lactate + Ubiquinone-8 → Pyruvate + Ubiquinol-8  (cytoplasm)
   Genes: g.242186.CDS.3161
   MetaNetX MNXR69308